Organism: Ziziphus jujuba
Source: PlantRegMap (part 4 of 7)
Method: promoter scan with the factor's binding motif, no further support

Genes with the motif in their promoter, continued:
LOC107428265, LOC107433417, LOC107414659, LOC107429660, LOC107420218, LOC107413695, LOC107418910, LOC107422669, LOC107432183, LOC107431393, LOC107435388, LOC107423346, LOC107416523, LOC107411752, LOC107406876, LOC107420030, LOC107433280, LOC107429385, LOC107428582, LOC107435659, LOC107412006, LOC107425422, LOC107430437, LOC107412443, LOC107423456,
LOC107404661, LOC107410940, LOC107416711, LOC107433839, LOC107435866, LOC107430375, LOC107427999, LOC107414784, LOC107425770, LOC107423664, LOC107415776, LOC107429383, LOC107403794, LOC107431387, LOC107432920, LOC107422189, LOC107435608, LOC107422671, LOC107430711, LOC107417124, LOC107424762, LOC107419795, LOC107426445, LOC107423519, LOC107415039,
LOC107410680, LOC107427474, LOC107428238, LOC107417769, LOC107426457, LOC107417508, LOC107433949, LOC107426033, LOC107424540, LOC107434673, LOC107431694, LOC107406277, LOC107426782, LOC107419444, LOC107417459, LOC107431376, LOC107430280, LOC107408737, LOC107403372, LOC107405246, LOC107435902, LOC107435906, LOC107431906, LOC107432703, LOC107432700,
LOC107416389, LOC107417022, LOC107429426, LOC107415673, LOC107414436, LOC107422024, LOC107405178, LOC107407945, LOC107427809, LOC107435334, LOC107423201, LOC107419129, LOC107427804, LOC107429855, LOC107430446, LOC107413319, LOC107408211, LOC107415108, LOC107432001, LOC107404065, LOC107411786, LOC107421138, LOC107404893, LOC107425010, LOC107418019,
LOC107432301, LOC107414840, LOC107425876, LOC107419993, LOC107431312, LOC107418315, LOC107424124, LOC107403896, LOC107408067, LOC107424275, LOC107407722, LOC107435294, LOC107423786, LOC107404792, LOC107404915, LOC107433867, LOC107405548, LOC107423278, LOC107423241, LOC107433720, LOC107422791, LOC107418424, LOC107420687, LOC107421681, LOC107435353,
LOC107423954, LOC107413624, LOC107423934, LOC107416953, LOC107404332, LOC107408905, LOC107430955, LOC107411221, LOC107418349, LOC107432852, LOC107412586, LOC107425039, LOC107411512, LOC107407217, LOC107433337, LOC107422500, LOC107423497, LOC107424327, LOC107405595, LOC107421667, LOC107404160, LOC107406549, LOC107422470, LOC107427297, LOC107410799,
LOC107425376, LOC107416623, LOC107433703, LOC107433017, LOC107419084, LOC107435377, LOC107422178, LOC107429499, LOC107429751, LOC107420755, LOC107406835, LOC107429056, LOC107435966, LOC107432286, LOC107404487, LOC107418533, LOC107408467, LOC107409737, LOC107403903, LOC107423175, LOC107429571, LOC107429814, LOC107420066, LOC107428025, LOC107422369,
LOC107421783, LOC107430693, LOC107434153, LOC107424417, LOC107408970, LOC107426284, LOC107418573, LOC107415000, LOC107427762, LOC107431353, LOC107407798, LOC107429413, LOC107424411, LOC107419876, LOC107405300, LOC107413311, LOC107426759, LOC107421780, LOC107409320, LOC107407541, LOC107421759, LOC107411913, LOC107409295, LOC107432599, LOC107412771,
LOC107423620, LOC107424952, LOC107412916, LOC107405998, LOC107421851, LOC107404665, LOC107405773, LOC107411715, LOC107417408, LOC107419833, LOC107426018, LOC107418043, LOC107428803, LOC107428205, LOC107422830, LOC107411124, LOC107413462, LOC107428833, LOC107412329, LOC107408412, LOC107426166, LOC107426514, LOC107411894, LOC107413468, LOC107415847,
LOC107435231, LOC107413680, LOC107407698, LOC107431137, LOC107407404, LOC107420127, LOC107428534, LOC107412189, LOC107435080, LOC107405355, LOC107418611, LOC107424028, LOC107405828, LOC107421591, LOC107433609, LOC107407263, LOC107404628, LOC107417845, LOC107434036, LOC107431289, LOC107423513, LOC107432661, LOC107425688, LOC107410932, LOC107417768,
LOC107431606, LOC107430519, LOC107414891, LOC107412746, LOC107404641, LOC107430587, LOC107420643, LOC107414522, LOC107404627, LOC107411239, LOC107434165, LOC107416656, LOC107414339, LOC107418160, LOC107434021, LOC107419567, LOC107427480, LOC107407974, LOC107428054, LOC107428312, LOC107432181, LOC107409528, LOC107418372, LOC107420407, LOC107408799,
LOC107413613, LOC107415431, LOC107408774, LOC107415884, LOC107404436, LOC107426003, LOC107427185, LOC107409903, LOC107428858, LOC107411330, LOC107412079, LOC107405682, LOC107418958, LOC107416120, LOC107403961, LOC107412266, LOC107403492, LOC107407436, LOC107425213, LOC107405464, LOC107415426, LOC107418200, LOC107412699, LOC107424160, LOC107413329,
LOC107434937, LOC107416456, LOC107410585, LOC107425267, LOC107432617, LOC107414662, LOC107420435, LOC107430868, LOC107405724, LOC107432857, LOC107428183, LOC107431737, LOC107411222, LOC107429854, LOC107407366, LOC107422808, LOC107431789, LOC107435779, LOC107405952, LOC107404376, LOC107419580, LOC107409648, TRNAL-UAG, LOC107423844, LOC107409980,
LOC107431922, LOC107421142, LOC107432435, LOC107428178, LOC107405570, LOC107421706, LOC107414368, LOC107407691, LOC107424350, LOC107406423, LOC107427114, LOC107433741, LOC107414617, LOC107424744, LOC107404236, LOC107423049, LOC107412239, LOC107415855, LOC107435967, LOC107433152, LOC107432695, LOC107421133, LOC107423271, LOC107421124, LOC107417226,
LOC107423928, LOC107430372, LOC107416907, LOC107405382, LOC107419611, LOC107422909, LOC107432256, LOC107433443, LOC107415733, LOC107425617, LOC107427106, LOC107433891, LOC107417697, LOC107409284, LOC107412502, LOC107417684, LOC107413320, LOC107431862, LOC107422581, LOC107427293, LOC107426464, LOC107404757, LOC107412676, LOC107429887, LOC107428281,
LOC107418188, LOC107434190, LOC107418555, LOC107416130, LOC107429225, LOC107413161, LOC107432873, LOC107415558, LOC107429097, LOC107408059, LOC107421158, LOC107413355, LOC107422828, LOC107425150, LOC107428601, LOC107423431, LOC107407231, LOC107419037, LOC107421959, LOC107412713, LOC107425448, LOC107433044, LOC107424410, LOC107426817, LOC107432959,
LOC107417811, LOC107433935, LOC107420884, LOC107409041, LOC107416605, LOC107431314, LOC107433266, LOC107421082, LOC107417402, LOC107415453, LOC107435845, LOC107410826, LOC107424521, LOC107424018, LOC107430909, LOC107432097, LOC107420713, LOC107424141, LOC107410131, LOC107419985, LOC107422781, LOC107433698, LOC107423875, LOC107413882, LOC107411242,
LOC107414882, LOC107406817, LOC107406514, LOC107411472, LOC107423993, LOC107431495, LOC107421225, LOC107421499, LOC107418816, LOC107427607, LOC107411094, LOC107424867, LOC107410679, LOC107415158, LOC107420494, LOC107422013, LOC107427818, LOC107433473, LOC107403913, LOC107418386, LOC107412897, LOC107404693, LOC107407847, LOC107423158, LOC107410261,
LOC107422043, LOC107404517, LOC107427372, LOC107424145, LOC107427980, LOC107423149, LOC107431414, LOC107409755, LOC107434681, LOC107408776, LOC107422297, LOC107430544, LOC107414765, LOC107424542, LOC107434149, LOC107420741, LOC107434731, LOC107435567, LOC107416342, LOC107424807, LOC107430740, LOC107413600, LOC107434241, LOC107413999, LOC107427989,
LOC107427477, LOC107424643, LOC107420225, LOC107425489, LOC107419824, LOC107420489, LOC107409749, LOC107408681, LOC107418009, LOC107405661, LOC107417151, LOC107418299, LOC107432762, LOC107428212, LOC107416377, LOC107416150, LOC107431802, LOC107408145, LOC107425804, LOC107435372, LOC107403750, LOC107431427, LOC107416491, LOC107411057, LOC107417620,
LOC107420507, LOC107433060, LOC107415043, LOC107417042, LOC107430478, LOC107413614, LOC107424580, LOC107429411, LOC107425960, LOC107429168, LOC107415340, LOC107429566, LOC107432690, LOC107432601, LOC107422745, LOC107411427, LOC107410778, LOC107415593, LOC107432409, LOC107413546, LOC107426631, LOC107414342, LOC107434654, LOC107435516, LOC107432375,
LOC107418567, LOC107414086, LOC107435532, LOC107408629, LOC107421877, LOC107416625, LOC107418226, LOC107420574, LOC107405035, LOC107431559, LOC107406731, LOC107426188, LOC107433419, LOC107413479, LOC107426275, LOC107432148, LOC107411289, LOC107415049, LOC107420484, LOC107430756, LOC107404214, LOC107408827, LOC107404019, LOC107405953, LOC107415873,
LOC107415968, LOC107433465, LOC107417912, LOC107411763, LOC107419230, LOC107409585, LOC107425389, LOC107429275, LOC107407320, LOC107429466, LOC107413240, LOC107426530, LOC107429986, LOC107414693, LOC107423733, LOC107423329, LOC107418641, LOC107423795, LOC107422823, LOC107410675, LOC107428323, LOC107433356, LOC107428869, LOC107429744, LOC107422523,
LOC107429823, LOC107408879, LOC107407718, LOC107416171, LOC107431451, LOC107406601, LOC107422571, LOC107406307, LOC107414210, LOC107424642, LOC107406366, LOC107431074, LOC107411926, LOC107434303, LOC107424827, LOC107415379, LOC107421356, LOC107428479, LOC107429708, LOC107426925, LOC107429035, LOC107421379, LOC107427831, LOC107431878, LOC107427294,
LOC107421023, LOC107432221, LOC107413886, LOC107427815, LOC107423082, LOC107406036, LOC107426802, LOC107415485, LOC107434232, LOC107404309, LOC107407568, LOC107420359, LOC107418513, LOC107426140, LOC107414610, LOC107426622, LOC107417302, LOC107418292, LOC107425315, LOC107407807, LOC107430745, LOC107419262, LOC107416223, LOC107435107, LOC107411038,
LOC107405667, LOC107421333, LOC107428247, LOC107422395, LOC107424887, LOC107413420, LOC107434314, LOC107418332, LOC107407355, LOC107424543, LOC107404468, LOC107431646, LOC107434067, LOC107418743, LOC107422589, LOC107427202, LOC107418626, LOC107424084, LOC107429488, LOC107421017, LOC107432361, LOC107429710, LOC107417299, LOC107418063, LOC107414182,
LOC107424945, LOC107411127, LOC107418957, LOC107432009, LOC107431197, LOC107420011, LOC107406430, LOC107427592, LOC107403442, LOC107411814, LOC107420325, LOC107420783, LOC107427669, LOC107416296, LOC107409182, LOC107416561, LOC107431230, LOC107408285, LOC107423500, LOC107408379, LOC107430215, LOC107426680, LOC107422231, LOC107411679, LOC107433803,
LOC107419269, LOC107410232, LOC107420043, LOC107428923, LOC107424534, LOC107434856, LOC107427717, LOC107432083, LOC107404052, LOC107422319, LOC107427055, LOC107432106, LOC107411617, LOC107418633, LOC107404363, LOC107410832, LOC107409615, LOC107412123, LOC107417650, LOC107429006, LOC107433527, LOC107434053, LOC107424262, LOC107406923, LOC107416463,
LOC107416241, LOC107424374, LOC107407213, LOC107413006, LOC107432126, LOC107404045, LOC107403986, LOC107429658, LOC107419385, LOC107428796, LOC107407177, LOC107428292, LOC107430892, LOC107422946, LOC107435636, LOC107422948, LOC107427569, LOC107415830, LOC107429859, LOC107416332, LOC107426618, LOC107433817, LOC107420635, LOC107420593, LOC107405736,
LOC107407467, LOC107421441, LOC107421253, LOC107411451, LOC107424199, LOC107430575, LOC107430561, LOC107429025, LOC107410645, LOC107430217, LOC107404963, LOC107429194, LOC107426650, LOC107429564, LOC107435496, LOC107420843, LOC107433319, LOC107407179, LOC107433258, LOC107409090, LOC107414125, LOC107421686, LOC107406020, LOC107413076, LOC107417826,
LOC107424815, LOC107406005, LOC107414675, LOC107409728, LOC107406815, LOC107431410, LOC107411505, LOC107423518, LOC107415257, LOC107432792, LOC107426711, LOC107414272, LOC107415123, LOC107414733, LOC107425802, LOC107405978, LOC107422166, LOC107431227, LOC107405009, LOC107427389, LOC107424722, LOC107427820, LOC107408594, LOC107411480, LOC107418217,
LOC107433020, LOC107428697, LOC107411011, LOC107430201, LOC107420623, LOC107433023, LOC107413460, LOC107430065, LOC107419073, LOC107409334, LOC107417829, LOC107431933, LOC107425954, LOC107404625, LOC107429577, LOC107416489, LOC107417232, LOC107434788, LOC107419928, LOC107410298, LOC107416482, LOC107422923, LOC107420535, LOC107407365, LOC107425564,
LOC107435536, LOC107434305, LOC107410790, LOC107417056, LOC107420195, LOC107406779, LOC107429227, LOC107429730, LOC107416876, LOC107435284, LOC107414309, LOC107429010, LOC107418654, LOC107414997, LOC107409853, LOC107406306, LOC107426727, LOC107412476, LOC107405692, LOC107423757, LOC107410597, LOC107403593, LOC107417538, LOC107428199, LOC107431481,
LOC107431696, LOC107415430, LOC107413425, LOC107405729, LOC107410320, LOC107429125, LOC107412857, LOC107407083, LOC107433667, LOC107421121, LOC107423702, LOC107426728, LOC107417541, LOC107416855, LOC107435635, LOC107433129, LOC107414629, LOC107432499, LOC107424750, LOC107431031, LOC107421221, LOC107418705, LOC107416841, LOC107432887, LOC107421404,
LOC107416758, LOC107427276, LOC107429715, LOC107406182, LOC107432481, LOC107410593, LOC107420431, LOC107404713, LOC107428984, LOC107428942, LOC107404177, LOC107408816, LOC107413333, LOC107434853, LOC107428170, LOC107403538, LOC107403275, LOC107434961, LOC107422505, LOC107406630, LOC107428119, LOC107406690, LOC107408910, LOC107434361, LOC107415643,
LOC107411574, LOC107405505, LOC107415753, LOC107434820, LOC107414564, LOC107404854, LOC107433066, LOC107422922, LOC107415594, LOC107410692, LOC107413241, LOC107417140, LOC107412496, LOC107428055, LOC107420826, LOC107417207, LOC107420751, LOC107416589, LOC107432553, LOC107419275, LOC107410438, LOC107422226, LOC107407104, LOC107415104, LOC107420589,
LOC107427006, LOC107410735, LOC107407092, LOC107419702, LOC107418893, LOC107425083, LOC107408815, LOC107434104, LOC107407506, LOC107415854, LOC107432696, LOC107426004, LOC107422851, LOC107418461, LOC107408726, LOC107419958, LOC107428956, LOC107409328, LOC107413133, LOC107420626, LOC107426970, LOC107410916, LOC107432179, LOC107423117, LOC107424528,
LOC107405259, LOC107426223, LOC107435665, LOC107407721, LOC107429523, LOC107418489, LOC107413534, LOC107420938, LOC107422418, LOC107427009, LOC107420570, LOC107431774, LOC107424273, LOC107416751, LOC107434990, LOC107408740, LOC107403436, LOC107406651, LOC107412113, LOC107424222, LOC107423736, LOC107415007, LOC107428087, LOC107414279, LOC107411770,
LOC107433952, LOC107430490, LOC107404473, LOC107435613, LOC107410036, LOC107404291, LOC107405494, LOC107410688, LOC107422259, LOC107409526, LOC107415775, LOC107425907, LOC107434967, LOC107413895, LOC107408716, LOC107424297, LOC107409514, LOC107417430, LOC107425344, LOC107433738, LOC107411347, LOC107413290, LOC107411130, LOC107431245, LOC107435108,
LOC107420430, LOC107433806, LOC107431697, LOC107423030, LOC107408335, LOC107413752, LOC107407400, LOC107415072, LOC107429573, LOC107431219, LOC107421154, LOC107425159, LOC107410432, LOC107412928, LOC107408969, LOC107411194, LOC107413431, LOC107433449, LOC107427837, LOC107434725, LOC107429692, LOC107417365, LOC107411901, LOC107415099, LOC107417215,
LOC107418051, LOC107416903, LOC107435200, LOC107411063, LOC107434208, LOC107426744, LOC107417240, LOC107423080, LOC107425514, LOC107414927, LOC107427028, LOC107408349, LOC107406309, LOC107430379, LOC107424691, LOC107405704, LOC107407060, LOC107412654, LOC107411254, LOC107404316, LOC107435183, LOC107424695, LOC107430969, LOC107406159, LOC107430121,
LOC107420821, LOC107427411, LOC107431328, LOC107417019, LOC107420186, LOC107431021, LOC107409866, LOC107434284, LOC107432612, LOC107427031, LOC107423749, LOC107416344, TRNAR-GCG, LOC107414681, LOC107416364, LOC107413563, LOC107421147, LOC107431140, LOC107419910, LOC107417616, LOC107423466, LOC107403471, LOC107426108, LOC107432975, LOC107418366,
LOC107409976, LOC107433742, LOC107430210, LOC107420512, LOC107406450, LOC107418961, LOC107423717, LOC107432408, LOC107416583, LOC107411245, LOC107416056, LOC107427058, LOC107424736, LOC107432081, LOC107425331, LOC107435001, LOC107425972, LOC107435179, LOC107428111, LOC107424321, LOC107429233, LOC107432882, LOC107418358, LOC107421457, LOC107427616,
LOC107424600, LOC107430057, LOC107432936, LOC107406775, LOC107433516, LOC107417106, LOC107419456, LOC107431468, LOC107427391, LOC107411233, LOC107434441, LOC107428429, LOC107408880, LOC107416153, LOC107410150, LOC107417359, LOC107431678, LOC107430910, LOC107421074, LOC107404194, LOC107426985, LOC107403252, LOC107408976, LOC107434175, LOC107435632,
LOC107434127, LOC107435696, LOC107422831, LOC107430137, LOC107421973, LOC107421007, LOC107407758, LOC107433392, LOC107413237, LOC107412576, LOC107434428, LOC107427174, LOC107420316, LOC107429333, LOC107404130, LOC107416026, LOC107413961, LOC107416632, LOC107417693, LOC107410272, LOC107407405, LOC107432346, LOC107423750, LOC107405955, LOC107422819,
LOC107430765, LOC107418973, LOC107435348, LOC107414065, LOC107423667, LOC107410222, LOC107424069, LOC107425976, LOC107431844, LOC107405858, LOC107432230, LOC107432131, LOC107410765, LOC107405557, LOC107431729, LOC107433844, LOC107419955, LOC107433975, LOC107432688, LOC107419362, LOC107412597, LOC107404651, LOC107423556, LOC107422415, LOC107429257,
LOC107434090, LOC107414899, LOC107414916, LOC107421682, LOC107411801, LOC107404204, LOC107412959, LOC107415632, LOC107414254, LOC107422994, LOC107409537, LOC107415034, LOC107433137, LOC107417439, LOC107416507, LOC107417564, LOC107415127, LOC107409682, LOC107415964, LOC107419886, LOC107420899, LOC107431333, LOC107431637, LOC107418753, LOC107427888,
LOC107403874, LOC107433429, LOC107423362, LOC107421062, LOC107433328, LOC107414981, LOC107418850, LOC107424770, LOC107424589, LOC107408278, LOC107416224, LOC107426291, LOC107435426, LOC107433629, LOC107405918, LOC107425809, LOC107412324, LOC107414985, LOC107413584, LOC107406259, LOC107422897, LOC107415609, LOC107426792, LOC107415642, LOC107430371,
LOC107414177, LOC107420476, LOC107420564, LOC107418601, LOC107415614, LOC107414325, LOC107403469, LOC107420615, LOC107410234, LOC107420784, LOC107418872, LOC107406448, LOC107412462, LOC107409680, LOC107404415, LOC107405748, LOC107428894, LOC107414126, LOC107410842, LOC107412089, LOC107421932, LOC107403366, LOC107417543, LOC107433918, LOC107407635,
LOC107430056, LOC107426203, LOC107431961, LOC107410563, LOC107427190, LOC107432595, LOC107423238, LOC107433159, LOC107431837, LOC107406039, LOC107428799, LOC107435941, LOC107425527, LOC107431256, LOC107425205, LOC107434703, LOC107417468, LOC107415287, LOC107417848, LOC107430618, LOC107405793, LOC107405057, LOC107417685, LOC107431267, LOC107424725,
LOC107421832, LOC107415058, LOC107412938, LOC107426128, LOC107425367, LOC107415198, LOC107422530, LOC107425254, LOC107435556, LOC107406208, LOC107427023, LOC107416787, LOC107408000, LOC107431516, LOC107432722, LOC107404503, LOC107434245, LOC107405064, LOC107406029, LOC107417127, LOC107423412, LOC107417380, LOC107406060, LOC107430663, LOC107415828,
LOC107409720, LOC107413388, LOC107418204, LOC107423656, LOC107427990, LOC107421829, LOC107413711, LOC107413849, LOC107416349, LOC107423377, LOC107409891, LOC107418521, LOC107408362, LOC107405861, LOC107412407, LOC107410709, LOC107415395, LOC107407117, LOC107429325, LOC107410260, LOC107423280, LOC107415493, LOC107423649, LOC107421753, LOC107421874,
LOC107425826, LOC107418607, LOC107432654, LOC107416806, LOC107431457, LOC107427821, LOC107413234, LOC107405718, LOC107418801, LOC107428957, LOC107420169, LOC107409979, LOC107417636, LOC107435376, LOC107433894, LOC107404103, LOC107407784, LOC107420067, LOC107431622, LOC107430782, LOC107423129, LOC107431069, LOC107430766, LOC107424311, LOC107425290,
LOC107421155, LOC107413928, LOC107411742, LOC107421372, LOC107410185, LOC107421907, LOC107415912, LOC107423996, LOC107413789, LOC107435980, LOC107419681, LOC107433700, LOC107419301, LOC107429688, LOC107414621, LOC107435207, LOC107428776, LOC107414237, LOC107421571, LOC107407822, LOC107426060, LOC107411541, LOC107431121, LOC107432215, LOC107423093,
LOC107435743, LOC107410415, LOC107409472, LOC107405753, LOC107406701, LOC107433197, LOC107414931, LOC107412444, LOC107415107, LOC107432046, LOC107415857, LOC107414720, LOC107434327, LOC107421059, LOC107413764, LOC107412611, LOC107431418, LOC107435411, LOC107429453, LOC107418125, LOC107417524, LOC107421784, LOC107417739, LOC107431625, LOC107425828,
LOC107405489, LOC107422730, LOC107412194, LOC107417391, LOC107434912, LOC107413186, LOC107403871, LOC107428587, LOC107418629, LOC107413118, LOC107405666, LOC107417328, LOC107420032, LOC107412562, LOC107419713, LOC107412169, LOC107425105, LOC107412255, LOC107409947, LOC107417246, LOC107406337, LOC107412880, LOC107418396, LOC107405084, LOC107423085,
LOC107413480, LOC107405497, LOC107425730, LOC107427522, LOC107421136, LOC107406082, LOC107432065, LOC107419200, LOC107433352, LOC107429907, LOC107427942, LOC107428455, LOC107417351, LOC107416807, LOC107421003, LOC107407713, LOC107413055, LOC107433641, LOC107428910, LOC107413703, LOC107424142, LOC107414208, LOC107408605, LOC107422115, LOC107430659,
LOC107404075, LOC107408153, LOC107405596, LOC107434952, LOC107418088, LOC107433108, LOC107432243, LOC107424797, LOC107417390, LOC107435320, LOC107411481, LOC107405184, LOC107403832, LOC107420664, LOC107432138, LOC107429141, LOC107416452, LOC107417642, LOC107425744, LOC107417256, LOC107414998, LOC107410581, LOC107405683, LOC107433175, LOC107423669,
LOC107431172, LOC107422359, LOC107432619, LOC107412177, LOC107411806, LOC107423086, LOC107434981, LOC107412382, LOC107404099, LOC107433941, LOC107403550, LOC107406310, LOC107411488, LOC107416315, LOC107406985, LOC107413373, LOC107420665, LOC107416124, LOC107427882, LOC107413753, LOC107408624, LOC107418101, LOC107405264, LOC107405991, LOC107433373,
LOC107417356, LOC107409060, LOC107427050, LOC107422373, LOC107409955, LOC107406350, LOC107411704, LOC107433613, LOC107424592, LOC107411838, LOC107419032, LOC107425459, LOC107434351, LOC107410970, LOC107415871, LOC107407697, LOC107427488, LOC107427192, LOC107416048, LOC107412401, LOC107414414, LOC107421223, LOC107420456, LOC107429527, LOC107405652,
LOC107416645, LOC107404724, LOC107410341, LOC107432494, LOC107432821, LOC107429066, LOC107423390, LOC107417340, LOC107421278, LOC107423338, LOC107419613, LOC107412165, LOC107416764, LOC107435956, LOC107416078, LOC107407714, LOC107416874, LOC107413918, LOC107416805, LOC107405728, LOC107429647, LOC107435040, LOC107429364, LOC107418634, LOC107425372,
LOC107429816, LOC107433189, LOC107412862, LOC107403561, LOC107412163, LOC107428707, LOC107407589, LOC107427746, LOC107432326, LOC107427440, LOC107425801, LOC107432350, LOC107414163, LOC107430542, LOC107423008, LOC107426044, LOC107423106, LOC107430429, LOC107417367, LOC107414833, LOC107409141, LOC107425841, LOC107411880, LOC107411625, LOC107432271,
LOC107403826, LOC107432166, LOC107415246, LOC107428421, LOC107408199, LOC107410527, LOC107403984, LOC107428232, LOC107423320, LOC107415162, LOC107425108, LOC107435981, LOC107412014, LOC107416712, LOC107407864, LOC107407683, LOC107409033, LOC107420898, LOC107426885, LOC107431054, LOC107430634, LOC107429820, LOC107407080, LOC107425981, LOC107432175,
LOC107403539, LOC107418493, LOC107427348, LOC107431397, LOC107427863, LOC107429661, LOC107418146, LOC107407781, LOC107425764, LOC107411785, LOC107403807, LOC107435233, LOC107435479, LOC107412252, LOC107412744, LOC107410418, LOC107411396, LOC107415409, LOC107435791, LOC107410356, LOC107408413, LOC107404330, LOC107404336, LOC107412926, LOC107406552,
LOC107408176, LOC107427163, LOC107416475, LOC107431868, LOC107435147, LOC107432041, LOC107420522, LOC107432558, LOC107430471, LOC107408557, LOC107421702, LOC107411380, LOC107433744, LOC107422298, LOC107419107, LOC107419850, LOC107415663, LOC107411226, LOC107417560, LOC107434366, LOC107404613, LOC107414498, LOC107419445, LOC107414269, LOC107433348,
LOC107433836, LOC107430674, LOC107403937, LOC107407701, LOC107431824, LOC107427983, LOC107425017, LOC107434815, LOC107411196, LOC107421016, LOC107426598, LOC107415607, LOC107424340, LOC107429301, LOC107435337, LOC107434035, LOC107418431, LOC107404768, LOC107417103, LOC107422199, LOC107417355, LOC107424357, LOC107413396, LOC107406115, LOC107403247,
LOC107428646, LOC107429761, LOC107406909, LOC107410556, LOC107423388, LOC107409040, LOC107411228, LOC107423409, LOC107430679, LOC107413471, LOC107425501, LOC107416661, LOC107409702, LOC107419588, LOC107419691, LOC107430007, LOC107433246, LOC107421688, LOC107408873, LOC107421182, LOC107425006, LOC107421327, LOC107429596, LOC107408048, LOC107415196,
LOC107418126, LOC107418354, LOC107423404, LOC107430551, LOC107430826, LOC107417860, LOC107416897, LOC107425490, LOC107416834, LOC107419528, LOC107422212, LOC107419685, LOC107411079, LOC107424212, LOC107413883, LOC107431927, LOC107432794, LOC107414098, LOC107433937, LOC107425411, LOC107416845, LOC107423628, LOC107408666, LOC107419364, LOC107413280,
LOC107428321, LOC107425082, LOC107413706, LOC107403910, LOC107420256, LOC107411721, LOC107417654, LOC107430319, LOC107429063, LOC107431028, LOC107418600, LOC107428039, LOC107416100, LOC107404688, LOC107410110, LOC107435550, LOC107406795, LOC107414387, LOC107421635, LOC107403779, LOC107408262, LOC107426663, LOC107406122, LOC107404866, LOC107435288,
LOC107407796, LOC107415668, LOC107432638, LOC107433316, LOC107406441, LOC107414045, LOC107422268, LOC107421717, LOC107417237, LOC107416474, LOC107423468, LOC107405413, LOC107419278, LOC107423345, LOC107410587, LOC107432363, LOC107429712, LOC107424133, LOC107426378, LOC107408152, LOC107428198, LOC107424845, LOC107433866, LOC107414178, LOC107414390,
LOC107415216, LOC107429397, LOC107408143, LOC107415420, LOC107421671, LOC107430386, LOC107423042, LOC107434550, LOC107408609, LOC107416847, LOC107414123, LOC107425199, LOC107426471, LOC107411593, LOC107404979, LOC107420356, LOC107425330, LOC107423244, LOC107416232, LOC107413510, LOC107414947, LOC107426267, LOC107410935, LOC107414869, LOC107419289,
LOC107424259, LOC107408231, LOC107423455, LOC107426991, LOC107408120, LOC107434510, LOC107414513, LOC107410007, LOC107425605, LOC107416325, LOC107405117, LOC107428591, LOC107429568, LOC107435445, LOC107421960, LOC107419413, LOC107411468, LOC107419617, LOC107428488, LOC107412890, LOC107410430, LOC107423120, LOC107433151, LOC107411888, LOC107404185,
LOC107410705, LOC107416096, LOC107412042, LOC107421969, LOC107408923, LOC107433402, LOC107424727, LOC107409202, LOC107406037, LOC107408334, LOC107419294, LOC107423893, LOC107430358, LOC107419002, LOC107404301, LOC107419499, LOC107432587, LOC107422929, LOC107427903, LOC107432615, LOC107408098, LOC107423992, LOC107432323, LOC107423976, LOC107411433,
LOC107421020, LOC107410330, LOC107418005, LOC107427879, LOC107435021, LOC107413726, LOC107406708, LOC107421215, LOC107405235, LOC107417353, LOC107420114, LOC107429950, LOC107407949, LOC107411250, LOC107433819, LOC107408628, LOC107430251, LOC107419774, LOC107416700, LOC107414990, LOC107415969, LOC107414650, LOC107413441, LOC107426434, LOC107425771,
LOC107421843, LOC107407644, LOC107412469, LOC107407236, LOC107431036, LOC107421037, LOC107407521, LOC107412076, LOC107410528, LOC107416172, LOC107423161, LOC107414229, LOC107421239, LOC107409670, LOC107422358, LOC107434657, LOC107405874, LOC107416635, LOC107422472, LOC107417822, LOC107423424, LOC107433989, LOC107421845, LOC107408552, LOC107413671,
LOC107411600, LOC107417586, LOC107414944, LOC107427014, LOC107412426, LOC107414873, LOC107412824, LOC107429759, LOC107422763, LOC107429299, LOC107411241, LOC107422254, LOC107413070, LOC107423228, LOC107419160, LOC107403309, LOC107435236, LOC107418039, LOC107407946, LOC107406512, LOC107419022, LOC107424514, LOC107409091, LOC107427094, LOC107424293,
LOC107434002, LOC107418320, LOC107424248, LOC107404116, LOC107432865, LOC107406140, LOC107413985, LOC107434710, LOC107408173, LOC107408135, LOC107427317, LOC107416588, LOC107417949, LOC107428501, LOC107427951, LOC107407489, LOC107429867, LOC107429108, LOC107434905, LOC107415281, LOC107425569, LOC107434350, LOC107432825, LOC107411268, LOC107411269,
LOC107407732, LOC107407989, LOC107415488, LOC107427789, LOC107431039, LOC107423248, LOC107429651, LOC107404421, LOC107433203, LOC107413475, LOC107428992, LOC107432156, LOC107433135, LOC107407674, LOC107418553, LOC107406469, LOC107410493, LOC107406518, LOC107421812, LOC107435235, LOC107410889, LOC107404451, LOC107429138, LOC107429038, LOC107420282,
LOC107426430, LOC107421624, LOC107423570, LOC107418179, LOC107433054, LOC107411411, LOC107430183, LOC107421317, LOC107428823, LOC107423913, LOC107411889, LOC107429464, LOC107416409, LOC107429805, LOC107404594, LOC107425872, LOC107414586, LOC107419467, LOC107420369, LOC107415524, LOC107435827, LOC107433905, LOC107424728, LOC107412069, LOC107406335,
LOC107434606, LOC107406241, LOC107432932, LOC107426891, LOC107405687, LOC107408027, LOC107411279, LOC107420279, LOC107407132, LOC107434201, LOC107432777, LOC107427614, LOC107430041, LOC107435523, LOC107407576, LOC107432216, LOC107425192, LOC107426176, LOC107412694, LOC107406652, LOC107408282, LOC107431728, LOC107430408, LOC107430704, LOC107423101,
LOC107415397, LOC107428528, LOC107430564, LOC107411413, LOC107420084, LOC107405528, LOC107426438, LOC107426192, LOC107432011, LOC107434266, LOC107418519, LOC107408987, LOC107406683, LOC107423562, LOC107426582, LOC107426481, LOC107414094, LOC107405556, LOC107415374, LOC107412304, LOC107423919, LOC107412447, LOC107412977, LOC107423696, LOC107408903

Regulon: LOC107432650 targets
Product: MADS-box protein SOC1
